A KEGG organism pathway
Organism: Ferruginibacter albus (Prokaryotes > Bacteria > Bacteroidota > Ferruginibacter)
The steps and any description are KEGG's general ones. This genome's genes are matched to them by orthology.

Reactions
- beta-Alanine => Pantothenate. ATP + (R)-Pantoate + beta-Alanine <=> AMP + Diphosphate + Pantothenate (R02473, EC 6.3.2.1). Catalysed by pantoate--beta-alanine ligase: panC (K9M53_10750).
- L-Aspartate => beta-Alanine. L-Aspartate <=> beta-Alanine + CO2 (R00489, EC 4.1.1.11). Catalysed by aspartate 1-decarboxylase: K9M53_10755.

The pathway described above: beta-Alanine metabolism - Ferruginibacter albus
KEGG pathway fei00410
Class: Metabolism > Metabolism of other amino acids
